Chemical carcinogenesis - reactive oxygen species - Tachyglossus aculeatus (Australian echidna)
KEGG pathway tacu05208
Organism: Tachyglossus aculeatus (Australian echidna) (Eukaryotes > Animals > Mammals > Monotremata)
Derived from the reference map by orthology, which does not show that the pathway is active here.
Only part of this genome's gene assignments is listed here.
Class: Human Diseases > Cancer: overview

## Interactions and regulation (reference wiring, genes placed by orthology)
* Key: -> activation, -| inhibition, => induced expression, =| repressed expression, --- binding, -+- dissociation, ..> indirect effect, -/- lost interaction, ... state change.
* Methanearsonous acid -| SDHA group (SDHA, SDHB, SDHC, SDHD); 119946140 [COX5A] group (119946140 [COX5A], 119934551 [COX5B], 119942579 [COX6A], 119945757 [COX6B], 119926536 [COX6C], 119929859 [COX7B], 119944653 [COX7C])
* Dimethylarsinous acid -| SDHA group
* Cadmium -| 119935129 [UQCRFS1] group (119935129 [UQCRFS1], 119940230 [CYC1], 119950306 [QCR1], 119942479 [QCR2], 119940254 [QCR6], 119919458 [QCR8], 119942583 [QCR9], 119949451 [QCR10])
* Cadmium =| SOD1 (indirect effect)
* DDT -| SOD1 (indirect effect)
* Lead -| SOD1; CAT
* Benzo[a]pyrene -> AHR/119930703 [AHR]
* AHR/119930703 [AHR] => 119945888 [CYP1A1]; 119927335 [CYP1B1]
* 2,3,7,8-Tetrachlorodibenzodioxin -> AHR/119930703 [AHR]
* 2,2',4,4'-Tetrabromodiphenyl ether => the complex of NOX4 + 119934637 [CYBA] (indirect effect)
* the complex of NOX4 + 119934637 [CYBA] -> Superoxide
* 4-(N-Nitrosomethylamino)-1-(3-pyridyl)-1-butanone => the complex of 119934637 [CYBA] + NCF1 + NCF2 (indirect effect)
* the complex of 119934637 [CYBA] + NCF1 + NCF2 -> Superoxide
* EGF -> EGFR
* EGFR -> GRB2; PIK3R1 group (PIK3R1, PIK3R2, PIK3CB, PIK3CD, PIK3CA, 119939968 [PIK3R1_2_3])
* GRB2 -> SOS1/SOS2
* SOS1/SOS2 -> HRAS/KRAS/NRAS
* HRAS/KRAS/NRAS -> BRAF/RAF1/ARAF; MAPK13 group (MAPK13, MAPK14, MAPK11, MAPK12)
* BRAF/RAF1/ARAF -> MAP2K1/MAP2K2 (phosphorylation)
* MAP2K1/MAP2K2 -> MAPK3 (phosphorylation)
* MAPK3 -> JUN/FOS
* MAPK13 group -> JUN/FOS
* PIK3R1 group -> RAC1
* PIK3R1 group -> Phosphatidylinositol-3,4,5-trisphosphate
* RAC1 -> the complex of 119934637 [CYBA] + NCF1 + NCF2
* Phosphatidylinositol-3,4,5-trisphosphate -| PTEN (dephosphorylation)
* Phosphatidylinositol-3,4,5-trisphosphate -> AKT1/AKT3/AKT2; PDPK1
* AKT1/AKT3/AKT2 -| FOXO3; BAD (phosphorylation)
* PDPK1 -> AKT1/AKT3/AKT2 (phosphorylation)
* HGF -> MET
* MET -> PIK3R1 group; GRB2
* Benzo[a]pyrene => the complex of 119934637 [CYBA] + NCF1 + NCF2 (indirect effect)
* Reactive oxygen species -| PTEN; PTPN1; PTPRJ/PTPN11/119928905 [PTPN11]; KEAP1
* Reactive oxygen species -> MAP3K5; CHUK/IKBKB/IKBKG; PLD1/PLD2; MAP3K14
* MAP3K5 -> MAP2K4/MAP2K7; MAPK13 group
* MAP2K4/MAP2K7 -> MAPK8/MAPK10/MAPK9 (phosphorylation)
* MAPK8/MAPK10/MAPK9 -> JUN/FOS
* PTPN1 -| MET (dephosphorylation)
* PTPRJ/PTPN11/119928905 [PTPN11] -| SRC; PTK2
* SRC -> ABL1/ABL2
* SRC -> PRKCD (phosphorylation)
* PRKCD -> PRKD1/PRKD2/PRKD3 (phosphorylation)
* PRKD1/PRKD2/PRKD3 -> CHUK/IKBKB/IKBKG
* CHUK/IKBKB/IKBKG phosphorylates NFKBIA
* ABL1/ABL2 -> PRKD1/PRKD2/PRKD3 (phosphorylation)
* MAP3K14 -> RELA/NFKB1/119941757 [RELA]
* PLD1/PLD2 -> PRKD1/PRKD2/PRKD3
* KEAP1 -| NFE2L2
* NFE2L2 => NQO1; HMOX1; AKR1A1
* ARNT => VEGFA

## Genes
* AKR1A1 (119940156): alcohol dehydrogenase (NADP+) [K00002; EC 1.1.1.2]
* 119945161: carbonyl reductase 1 [K00079; EC 1.1.1.184, 1.1.1.189, 1.1.1.197]
* SDHA (119949231): succinate dehydrogenase (ubiquinone) flavoprotein subunit [K00234; EC 1.3.5.1]
* SDHB (119928704): succinate dehydrogenase (ubiquinone) iron-sulfur subunit [K00235; EC 1.3.5.1]
* SDHC (119947106): succinate dehydrogenase (ubiquinone) cytochrome b560 subunit [K00236]
* SDHD (119934483): succinate dehydrogenase (ubiquinone) membrane anchor subunit [K00237]
* NQO1 (119934270): NAD(P)H dehydrogenase (quinone) [K00355; EC 1.6.5.2]
* 119935129: ubiquinol-cytochrome c reductase iron-sulfur subunit [K00411; EC 7.1.1.8]
* 119940230: ubiquinol-cytochrome c reductase cytochrome c1 subunit [K00413]
* 119950306: ubiquinol-cytochrome c reductase core subunit 1 [K00414]
* 119942479: ubiquinol-cytochrome c reductase core subunit 2 [K00415]
* 119940254: ubiquinol-cytochrome c reductase subunit 6 [K00416]
* 119919458: ubiquinol-cytochrome c reductase subunit 8 [K00418]
* 119942583: ubiquinol-cytochrome c reductase subunit 9 [K00419]
* 119949451: ubiquinol-cytochrome c reductase subunit 10 [K00420]
* HMOX1 (119936843): heme oxygenase 1 [K00510; EC 1.14.14.18]
* PIK3CB (119925316): phosphatidylinositol-4,5-bisphosphate 3-kinase catalytic subunit alpha/beta/delta [K00922; EC 2.7.1.153]
* PIK3CD (119928657): phosphatidylinositol-4,5-bisphosphate 3-kinase catalytic subunit alpha/beta/delta [K00922; EC 2.7.1.153]
* PIK3CA (119950473): phosphatidylinositol-4,5-bisphosphate 3-kinase catalytic subunit alpha/beta/delta [K00922; EC 2.7.1.153]
* PTEN (119925457): phosphatidylinositol-3,4,5-trisphosphate 3-phosphatase and dual-specificity protein phosphatase PTEN [K01110; EC 3.1.3.16, 3.1.3.48, 3.1.3.67]
* PLD1 (119930507): phospholipase D1/2 [K01115; EC 3.1.4.4]
* PLD2 (119947042): phospholipase D1/2 [K01115; EC 3.1.4.4]
* EPHX1 (119940827): microsomal epoxide hydrolase [K01253; EC 3.3.2.9]
* ATP5PB (119930909): F-type H+-transporting ATPase subunit b [K02127]
* ATP5MC3 (119932317): F-type H+-transporting ATPase subunit c [K02128]
* ATP5MC2 (119933421): F-type H+-transporting ATPase subunit c [K02128]
* ATP5MC1 (119934641): F-type H+-transporting ATPase subunit c [K02128]
* ATP5PF (119945089): F-type H+-transporting ATPase subunit 6 [K02131]
* ATP5F1A (119925480): F-type H+-transporting ATPase subunit alpha [K02132]
* ATP5F1B (119933638): F-type H+-transporting ATPase subunit beta [K02133; EC 7.1.2.2]
* ATP5F1D (119950408): F-type H+-transporting ATPase subunit delta [K02134]
* ATP5F1E (119931537): F-type H+-transporting ATPase subunit epsilon [K02135]
* ATP5F1C (119921053): F-type H+-transporting ATPase subunit gamma [K02136]
* ATP5PO (119945181): F-type H+-transporting ATPase subunit O [K02137]
* ATP5PD (119921989): F-type H+-transporting ATPase subunit d [K02138]
* BAD (119943754): Bcl-2-antagonist of cell death [K02158]
* 119946140: cytochrome c oxidase subunit 5a [K02264]
* 119934551: cytochrome c oxidase subunit 5b [K02265]
* 119942579: cytochrome c oxidase subunit 6A2, mitochondrial [K02266]
* 119945757: cytochrome c oxidase subunit 6b [K02267]
* 119926536: cytochrome c oxidase subunit 6c [K02268]
* 119929859: cytochrome c oxidase subunit 7b [K02271]
* 119944653: cytochrome c oxidase subunit 7c [K02272]
* NFKB1 (119947659): nuclear factor NF-kappa-B p105 subunit [K02580]
* 119939968: phosphoinositide-3-kinase regulatory subunit alpha/beta/delta [K02649]
* PIK3R1 (119944606): phosphoinositide-3-kinase regulatory subunit alpha/beta/delta [K02649]
* PIK3R2 (119950141): phosphoinositide-3-kinase regulatory subunit alpha/beta/delta [K02649]
* HRAS (119943939): GTPase HRas [K02833]
* SOS1 (119919742): son of sevenless [K03099]
* SOS2 (119936718): son of sevenless [K03099]
* CAT (119943317): catalase [K03781; EC 1.11.1.6]
* NDUFS1 (119930619): NADH dehydrogenase (ubiquinone) Fe-S protein 1 [K03934; EC 7.1.1.2]
* NDUFS2 (119947127): NADH dehydrogenase (ubiquinone) Fe-S protein 2 [K03935; EC 7.1.1.2]
* NDUFS3 (119943936): NADH dehydrogenase (ubiquinone) Fe-S protein 3 [K03936; EC 7.1.1.2]
* NDUFS4 (119944798): NADH dehydrogenase (ubiquinone) Fe-S protein 4 [K03937]
* NDUFS5 (119938051): NADH dehydrogenase (ubiquinone) Fe-S protein 5 [K03938]
* NDUFS6 (119948859): NADH dehydrogenase (ubiquinone) Fe-S protein 6 [K03939]
* NDUFS7 (119950006): NADH dehydrogenase (ubiquinone) Fe-S protein 7 [K03940; EC 7.1.1.2]
* NDUFS8 (119943415): NADH dehydrogenase (ubiquinone) Fe-S protein 8 [K03941; EC 7.1.1.2]
* 119949920: NADH dehydrogenase (ubiquinone) Fe-S protein 8 [K03941; EC 7.1.1.2]
* NDUFV1 (119943386): NADH dehydrogenase (ubiquinone) flavoprotein 1 [K03942; EC 7.1.1.2]
* NDUFV2 (119928554): NADH dehydrogenase (ubiquinone) flavoprotein 2 [K03943; EC 7.1.1.2]
* NDUFV3 (119940155): NADH dehydrogenase (ubiquinone) flavoprotein 3 [K03944]
* NDUFA1 (119930116): NADH dehydrogenase (ubiquinone) 1 alpha subcomplex subunit 1 [K03945]
* NDUFA2 (119949486): NADH dehydrogenase (ubiquinone) 1 alpha subcomplex subunit 2 [K03946]
* NDUFA3 (119933203): NADH dehydrogenase (ubiquinone) 1 alpha subcomplex subunit 3 [K03947]
* COXFA4L2 (119933522): NADH dehydrogenase (ubiquinone) 1 alpha subcomplex subunit 4 [K03948]
* COXFA4 (119949688): NADH dehydrogenase (ubiquinone) 1 alpha subcomplex subunit 4 [K03948]
* NDUFA5 (119933532): NADH dehydrogenase (ubiquinone) 1 alpha subcomplex subunit 5 [K03949]
* 119930805: NADH dehydrogenase (ubiquinone) 1 alpha subcomplex subunit 6 [K03950]
* NDUFA6 (119936824): NADH dehydrogenase (ubiquinone) 1 alpha subcomplex subunit 6 [K03950]
* NDUFA7 (119949958): NADH dehydrogenase (ubiquinone) 1 alpha subcomplex subunit 7 [K03951]
* NDUFA8 (119927275): NADH dehydrogenase (ubiquinone) 1 alpha subcomplex subunit 8 [K03952]
* NDUFA9 (119946467): NADH dehydrogenase (ubiquinone) 1 alpha subcomplex subunit 9 [K03953]
* NDUFA10 (119930542): NADH dehydrogenase (ubiquinone) 1 alpha subcomplex subunit 10 [K03954]
* NDUFAB1 (119942124): NADH dehydrogenase (ubiquinone) 1 alpha/beta subcomplex 1, acyl-carrier protein [K03955]
* NDUFA11 (119950518): NADH dehydrogenase (ubiquinone) 1 alpha subcomplex subunit 11 [K03956]
* NDUFB1 (119930526): NADH dehydrogenase (ubiquinone) 1 beta subcomplex subunit 1 [K03957]
* NDUFB2 (119933660): NADH dehydrogenase (ubiquinone) 1 beta subcomplex subunit 2 [K03958]
* NDUFB3 (119930491): NADH dehydrogenase (ubiquinone) 1 beta subcomplex subunit 3 [K03959]
* NDUFB4 (119938354): NADH dehydrogenase (ubiquinone) 1 beta subcomplex subunit 4 [K03960]
* NDUFB5 (119925436): NADH dehydrogenase (ubiquinone) 1 beta subcomplex subunit 5 [K03961]
* NDUFB6 (119948029): NADH dehydrogenase (ubiquinone) 1 beta subcomplex subunit 6 [K03962]
* NDUFB7 (119950170): NADH dehydrogenase (ubiquinone) 1 beta subcomplex subunit 7 [K03963]
* NDUFB8 (119938270): NADH dehydrogenase (ubiquinone) 1 beta subcomplex subunit 8 [K03964]
* NDUFB9 (119940130): NADH dehydrogenase (ubiquinone) 1 beta subcomplex subunit 9 [K03965]
* NDUFB10 (119942439): NADH dehydrogenase (ubiquinone) 1 beta subcomplex subunit 10 [K03966]
* NDUFC1 (119935744): NADH dehydrogenase (ubiquinone) 1 subunit C1 [K03967]
* 119941475: NADH dehydrogenase (ubiquinone) 1 subunit C2 [K03968]
* EGF (119935692): epidermal growth factor [K04357]
* EGFR (119940123): epidermal growth factor receptor [K04361; EC 2.7.10.1]
* GRB2 (119921987): growth factor receptor-bound protein 2 [K04364]
* BRAF (119933004): B-Raf proto-oncogene serine/threonine-protein kinase [K04365; EC 2.7.11.1]
* RAF1 (119950321): RAF proto-oncogene serine/threonine-protein kinase [K04366; EC 2.7.11.1]
* MAP2K1 (119946061): mitogen-activated protein kinase kinase 1 [K04368; EC 2.7.12.2]
* MAP2K2 (119949207): mitogen-activated protein kinase kinase 2 [K04369; EC 2.7.12.2]
* MAPK3 (119942057): mitogen-activated protein kinase 1/3 [K04371; EC 2.7.11.24]
* FOS (119925518): proto-oncogene protein c-fos [K04379]
* RAC1 (119941935): Ras-related C3 botulinum toxin substrate 1 [K04392]
* MAP3K5 (119945193): mitogen-activated protein kinase kinase kinase 5 [K04426; EC 2.7.11.25]
* MAP2K4 (119923470): mitogen-activated protein kinase kinase 4 [K04430; EC 2.7.12.2]
* MAP2K7 (119919784): mitogen-activated protein kinase kinase 7 [K04431; EC 2.7.12.2]
* MAPK8 (119925914): mitogen-activated protein kinase 8/9/10 (c-Jun N-terminal kinase) [K04440; EC 2.7.11.24]
* MAPK10 (119947643): mitogen-activated protein kinase 8/9/10 (c-Jun N-terminal kinase) [K04440; EC 2.7.11.24]
* MAPK9 (119949288): mitogen-activated protein kinase 8/9/10 (c-Jun N-terminal kinase) [K04440; EC 2.7.11.24]
* MAPK13 (119930896): p38 MAP kinase [K04441; EC 2.7.11.24]
* MAPK14 (119930897): p38 MAP kinase [K04441; EC 2.7.11.24]
* MAPK11 (119937134): p38 MAP kinase [K04441; EC 2.7.11.24]
* MAPK12 (119937152): p38 MAP kinase [K04441; EC 2.7.11.24]
* JUN (119933602): transcription factor AP-1 [K04448]
* AKT1 (119920101): RAC serine/threonine-protein kinase [K04456; EC 2.7.11.1]
* AKT3 (119940742): RAC serine/threonine-protein kinase [K04456; EC 2.7.11.1]
* AKT2 (119945990): RAC serine/threonine-protein kinase [K04456; EC 2.7.11.1]
* MAP3K14 (119934318): mitogen-activated protein kinase kinase kinase 14 [K04466; EC 2.7.11.25]
* CHUK (119938078): inhibitor of nuclear factor kappa-B kinase subunit alpha [K04467; EC 2.7.11.10]
* SOD2 (119946346): superoxide dismutase, Fe-Mn family [K04564; EC 1.15.1.1]
* SOD1 (119945213): superoxide dismutase, Cu-Zn family [K04565; EC 1.15.1.1]
* NFKBIA (119936543): NF-kappa-B inhibitor alpha [K04734]
* 119941757: transcription factor p65 [K04735]
* RELA (119943910): transcription factor p65 [K04735]
* MET (119933077): proto-oncogene tyrosine-protein kinase Met [K05099; EC 2.7.10.1]
* VEGFA (119940688): vascular endothelial growth factor A [K05448]
* HGF (119920951): hepatocyte growth factor [K05460]
* NFE2L2 (119932440): nuclear factor erythroid 2-related factor 2 [K05638]
* PTPN1 (119931464): tyrosine-protein phosphatase non-receptor type 1 [K05696; EC 3.1.3.48]
* PTPRJ (119943993): receptor-type tyrosine-protein phosphatase eta [K05698; EC 3.1.3.48]
* SRC (119931526): tyrosine-protein kinase Src [K05704; EC 2.7.10.2]
* PTK2 (119940442): focal adhesion kinase 1 [K05725; EC 2.7.10.2]
* VDAC1 (119950105): voltage-dependent anion channel protein 1 [K05862]
* SLC25A31 (119929865): solute carrier family 25 (mitochondrial adenine nucleotide translocator), member 4/5/6/31 [K05863]
* SLC25A5 (119929957): solute carrier family 25 (mitochondrial adenine nucleotide translocator), member 4/5/6/31 [K05863]
* SLC25A4 (119935731): solute carrier family 25 (mitochondrial adenine nucleotide translocator), member 4/5/6/31 [K05863]
* PRKCD (119919973): novel protein kinase C delta type [K06068; EC 2.7.11.13]
* PRKD1 (119936998): protein kinase D [K06070; EC 2.7.11.13]
* PRKD2 (119945694): protein kinase D [K06070; EC 2.7.11.13]
* PRKD3 (119950135): protein kinase D [K06070; EC 2.7.11.13]
* PDPK1 (119941960): 3-phosphoinositide dependent protein kinase-1 [K06276; EC 2.7.11.1]
* ABL1 (119927385): abelson tyrosine-protein kinase 1 [K06619; EC 2.7.10.2]
* IKBKB (119928394): inhibitor of nuclear factor kappa-B kinase subunit beta [K07209; EC 2.7.11.10]
* IKBKG (119930088): inhibitor of nuclear factor kappa-B kinase subunit gamma [K07210]
* 119928905: tyrosine-protein phosphatase non-receptor type 11 [K07293; EC 3.1.3.48]
* PTPN11 (119942841): tyrosine-protein phosphatase non-receptor type 11 [K07293; EC 3.1.3.48]
* 119945888: cytochrome P450 family 1 subfamily A1 [K07408; EC 1.14.14.1]
* 119927335: cytochrome P450 family 1 subfamily B1 [K07410; EC 1.14.14.1]
* 119925511: cytochrome P450 family 2 subfamily E1 [K07415; EC 1.14.14.-]
* AS3MT (119938719): arsenite methyltransferase [K07755; EC 2.1.1.137]
* KRAS (119948840): GTPase KRas [K07827]
* NRAS (119930533): GTPase NRas [K07828]
* 119934637: cytochrome b-245, alpha polypeptide [K08009]
* NCF2 (119938118): neutrophil cytosolic factor 2 [K08010]
* NCF1 (119939396): neutrophil cytosolic factor 1 [K08011]
* EPHX2 (119949274): soluble epoxide hydrolase / lipid-phosphate phosphatase [K08726; EC 3.3.2.10, 3.1.3.76]
* ARAF (119929470): A-Raf proto-oncogene serine/threonine-protein kinase [K08845; EC 2.7.11.1]
* ABL2 (119937957): abelson tyrosine-protein kinase 2 [K08887; EC 2.7.10.2]
* 119930703: aryl hydrocarbon receptor [K09093]
* AHR (119946378): aryl hydrocarbon receptor [K09093]
* ARNT (119947062): aryl hydrocarbon receptor nuclear translocator [K09097]
* FOXO3 (119940596): forkhead box protein O3 [K09408]
* PPIF (119925842): peptidyl-prolyl isomerase F (cyclophilin D) [K09565; EC 5.2.1.8]
* KEAP1 (119949304): kelch-like protein 19 [K10456]
* NDUFB11 (119930102): NADH dehydrogenase (ubiquinone) 1 beta subcomplex subunit 11 [K11351]
* NDUFA12 (119936832): NADH dehydrogenase (ubiquinone) 1 alpha subcomplex subunit 12 [K11352]
* NDUFA13 (119919913): NADH dehydrogenase (ubiquinone) 1 alpha subcomplex subunit 13 [K11353]
* LPO (119939310): lactoperoxidase [K12550; EC 1.11.1.7]
* SLC26A1 (119948747): solute carrier family 26 (sulfate anion transporter), member 1 [K14700]
* SLC26A2 (119919565): solute carrier family 26 (sulfate anion transporter), member 2 [K14701]
* SLC26A6 (119950093): solute carrier family 26 (sulfate anion transporter), member 6 [K14704]
* SLC26A9 (119930823): solute carrier family 26 (sulfate anion transporter), member 9 [K14706]
* VDAC2 (119925910): voltage-dependent anion channel protein 2 [K15040]
* VDAC3 (119928273): voltage-dependent anion channel protein 3 [K15041]
* NOX4 (119941373): NADPH oxidase 4 [K21423; EC 1.6.3.-]
* EPHX3 (119919635): epoxide hydrolase 3 [K22368; EC 3.3.2.10]
